One subsystem of AGORA2 Bifidobacterium gallicum DSM 20093, a genome-scale metabolic model of Bifidobacterium gallicum DSM 20093, version 2.01: 25 reactions and 9 genes.

1. Alpha-Amylase, Extracellular (Strch1 -> Strch2)
   8 H2O + starch, structure 1 (1,6-{7[1,4-Glc], 4[1,4-Glc]}) => 8 D-glucose + starch, structure 2 (1,6-{2[1,4-Glc], [1,4-Glc]})  (extracellular space)
   MetaNetX MNXR95832

2. Oligo-1, 6-Glucosidase (Strch2 ->Strch3), Extracellular
   H2O + starch, structure 2 (1,6-{2[1,4-Glc], [1,4-Glc]}) => D-glucose + Maltose  (extracellular space)
   MetaNetX MNXR102084

3. Alpha-Amylase, Extracellular (Glygn2 -> Glygn4)
   glycogen, structure 2 (glycogenin-1,6-{7[1,4-Glc], 4[1,4-Glc]}) + 8 H2O => 8 D-glucose + glycogen, structure 4 (glycogenin-1,6-{2[1,4-Glc], [1,4-Glc]})  (extracellular space)
   MetaNetX MNXR95833

4. Oligo-1, 6-Glucosidase (Glygn4 -> Glygn5), Extracellular
   glycogen, structure 4 (glycogenin-1,6-{2[1,4-Glc], [1,4-Glc]}) + H2O => D-glucose + glycogen, structure 5 (glycogenin-2[1,4-Glc])  (extracellular space)
   MetaNetX MNXR102083

5. Glucoamylase, Extracellular (Glygn5 -> Malt)
   glycogen, structure 5 (glycogenin-2[1,4-Glc]) + H2O => Tyr-194 of apo-glycogenin protein (primer for glycogen synthesis) + Maltose  (extracellular space)
   MetaNetX MNXR100033

6. Amylopectin hydrolysis
   Amylopectin, 900 repeat units + 299 H2O => 300 maltotriose  (extracellular space)

7. amylose hydrolysis by alpha-1,4-amylase, EC 3.2.1.1
   amylose (n=300 repeat units, alpha-1,4-glc) + 199 H2O => 100 D-glucose + 100 Maltose  (extracellular space)

8. 1,4-beta-D-Glucan glucohydrolase, EC 3.2.1.21
   cellobiose + H2O => 2 D-glucose  (cytosol)
   Genes: 561180.4.peg.1375
   MetaNetX MNXR6106

9. beta-glucosidase (methyl-alpha-D-glucoside), EC 3.2.1.21
   H2O + alpha-Methyl-D-glucoside <=> D-glucose + methanol  (cytosol)
   Genes: 561180.4.peg.1375
   MetaNetX MNXR94312

10. beta-glucosidase, EC 3.2.1.21
   H2O + beta-Methylglucoside <=> D-glucose + methanol  (cytosol)
   Genes: 561180.4.peg.1375
   MetaNetX MNXR94313

11. Maltodextrin glucosidase (dextrin), EC 3.2.1.20
   Dextrin + 5 H2O => 6 D-glucose  (cytosol)
   Genes: 561180.4.peg.1388
   MetaNetX MNXR94314

12. beta-fructofuranosidase, EC 3.2.1.26
   H2O + Sucrose 6-phosphate => D-Fructose + D-Glucose 6-phosphate  (cytosol)
   Genes: 561180.4.peg.274
   MetaNetX MNXR82862

13. Glycogen phosphorylase, EC 2.4.1.1
   Glycogen + H+ + phosphate <=> D-Glucose 1-phosphate + glycogen(n-1)  (cytosol)
   Genes: 561180.4.peg.1320

14. Isomaltose 6-alpha-D-glucanohydrolase, EC 3.2.1.10
   H2O + Isomaltose, Brachiose => 2 D-glucose  (cytosol)
   Genes: 561180.4.peg.1388
   MetaNetX MNXR93734

15. Amylomaltase (maltotriose), EC 2.4.1.25
   Maltose + maltotriose => D-glucose + Maltotetraose  (cytosol)
   Genes: 561180.4.peg.1087 or 561180.4.peg.1536
   MetaNetX MNXR94163

16. Amylomaltase (maltotetraose), EC 2.4.1.25
   Maltose + Maltotetraose => D-glucose + maltopentaose  (cytosol)
   Genes: 561180.4.peg.1087 or 561180.4.peg.1536
   MetaNetX MNXR94164

17. Amylomaltase (maltopentaose), EC 2.4.1.25
   Maltose + maltopentaose => D-glucose + Maltohexaose  (cytosol)
   Genes: 561180.4.peg.1087 or 561180.4.peg.1536
   MetaNetX MNXR94165

18. Amylomaltase (maltohexaose), EC 2.4.1.25
   Maltose + Maltohexaose => D-glucose + maltoheptaose  (cytosol)
   Genes: 561180.4.peg.1087 or 561180.4.peg.1536
   MetaNetX MNXR94166

19. Maltodextrin glucosidase (maltoheptaose), EC 3.2.1.1
   H2O + maltoheptaose => D-glucose + Maltohexaose  (cytosol)
   Genes: 561180.4.peg.1388
   MetaNetX MNXR94230

20. Maltodextrin glucosidase (maltohexaose), EC 3.2.1.1
   H2O + Maltohexaose => D-glucose + maltopentaose  (cytosol)
   Genes: 561180.4.peg.1388
   MetaNetX MNXR94229

21. Maltodextrin glucosidase (maltopentaose), EC 3.2.1.1
   H2O + maltopentaose => D-glucose + Maltotetraose  (cytosol)
   Genes: 561180.4.peg.1388
   MetaNetX MNXR93798

22. Maltodextrin glucosidase (maltotetraose), EC 3.2.1.1
   H2O + Maltotetraose => D-glucose + maltotriose  (cytosol)
   Genes: 561180.4.peg.1388
   MetaNetX MNXR94228

23. Maltodextrin Glucosidase (Maltotriose), EC 3.2.1.20
   H2O + maltotriose => D-glucose + Maltose  (cytosol)
   Genes: 561180.4.peg.1388
   MetaNetX MNXR101619

24. Alpha-Glucosidase, EC 3.2.1.20
   H2O + Maltose => 2 D-glucose  (cytosol)
   Genes: 561180.4.peg.1388 or 561180.4.peg.1526 or 561180.4.peg.1539
   KEGG R00028; MetaNetX MNXR101350

25. maltose O-acetyltransferase, EC 2.3.1.79
   Acetyl-CoA + Maltose <=> Acetyl-maltose + CoA  (cytosol)
   Genes: 561180.4.peg.955
   MetaNetX MNXR3392

Genes: 561180.4.peg.1087, 561180.4.peg.1536, 561180.4.peg.1375, 561180.4.peg.1388, 561180.4.peg.274, 561180.4.peg.1320, 561180.4.peg.1526, 561180.4.peg.1539, 561180.4.peg.955

Subsystem: Starch and sucrose metabolism